Organism: Leptospira saintgironsiae. Proteins placed by automatic annotation (unreviewed entries).

Other members. Genes: CH362_01725 (A0A2M9YG50)

Pathway: UDP-alpha-D-xylose biosynthesis (nucleotide-sugar biosynthesis) in Leptospira saintgironsiae.
